Pathway: Arginine biosynthesis - Mycobacterium avium 104
KEGG pathway mav00220
Organism: Mycobacterium avium 104 (Prokaryotes > Bacteria > Actinomycetota > Mycobacterium)
Genes are placed on KEGG's reference pathway by orthology. The organism may not use every step.
Class: Metabolism > Amino acid metabolism

## Ornithine-ammonia cycle (module M00978, complete in this genome)
(1) Ammonia => L-Glutamine. ATP + L-Glutamate + Ammonia <=> ADP + Orthophosphate + L-Glutamine (R00253, EC 6.3.1.2). Catalysed by glutamine synthetase: glnA (MAV_2244), glnA (MAV_2267), glnA (MAV_2829), glnA (MAV_3718).
(2) L-Glutamine => Carbamoyl phosphate. 2 ATP + L-Glutamine + HCO3- + H2O <=> 2 ADP + Orthophosphate + L-Glutamate + Carbamoyl phosphate (R00575, EC 6.3.5.5). Catalysed by carbamoyl-phosphate synthase large subunit: carB (MAV_3389); carbamoyl-phosphate synthase small subunit: carA (MAV_3390).
(3) Carbamoyl phosphate => L-Citrulline. Carbamoyl phosphate + L-Ornithine <=> Orthophosphate + L-Citrulline (R01398, EC 2.1.3.3). Catalysed by ornithine carbamoyltransferase: argF (MAV_3114).
(4) L-Citrulline => N-(L-Arginino)succinate. ATP + L-Citrulline + L-Aspartate <=> AMP + Diphosphate + N-(L-Arginino)succinate (R01954, EC 6.3.4.5). Catalysed by argininosuccinate synthase: argG (MAV_3112).
(5) N-(L-Arginino)succinate => L-Arginine. N-(L-Arginino)succinate <=> Fumarate + L-Arginine (R01086, EC 4.3.2.1). Catalysed by argininosuccinate lyase: argH (MAV_3111).
(6) L-Arginine => CO2 + Ammonia. L-Arginine + 2 H2O <=> L-Ornithine + CO2 + 2 Ammonia (R13308, EC 3.5.3.27). Catalysed by arginine dihydrolase: MAV_2085.

## Ornithine biosynthesis, glutamate => ornithine (module M00028, complete in this genome)
(1) L-Glutamate => N-Acetyl-L-glutamate. Acetyl-CoA + L-Glutamate <=> CoA + N-Acetyl-L-glutamate (R00259, EC 2.3.1.1). Catalysed by amino-acid N-acetyltransferase: MAV_3638; glutamate N-acetyltransferase / amino-acid N-acetyltransferase: argJ (MAV_3117); N-acetylglutamate synthase: MAV_4726.
(2) N-Acetyl-L-glutamate => N-Acetyl-L-glutamate 5-phosphate. ATP + N-Acetyl-L-glutamate <=> ADP + N-Acetyl-L-glutamate 5-phosphate (R02649, EC 2.7.2.8). Catalysed by acetylglutamate kinase: argB (MAV_3116).
(3) N-Acetyl-L-glutamate 5-phosphate => N-Acetyl-L-glutamate 5-semialdehyde. N-Acetyl-L-glutamate 5-semialdehyde + Orthophosphate + NADP+ <=> N-Acetyl-L-glutamate 5-phosphate + NADPH + H+ (R03443, EC 1.2.1.38). Catalysed by N-acetyl-gamma-glutamyl-phosphate reductase: argC (MAV_3118).
(4) N-Acetyl-L-glutamate 5-semialdehyde => N-Acetylornithine. N-Acetylornithine + 2-Oxoglutarate <=> N-Acetyl-L-glutamate 5-semialdehyde + L-Glutamate (R02283, EC 2.6.1.11). Catalysed by acetylornithine/N-succinyldiaminopimelate aminotransferase: argD (MAV_3115).
(5) N-Acetylornithine <=> L-Ornithine. N-Acetylornithine + L-Glutamate <=> L-Ornithine + N-Acetyl-L-glutamate (R02282, EC 2.3.1.35). Catalysed by glutamate N-acetyltransferase / amino-acid N-acetyltransferase: argJ.

## Further reactions
  L-Glutamate <=> Ammonia. L-Glutamate + NAD+ + H2O <=> 2-Oxoglutarate + Ammonia + NADH + H+ (R00243, EC 1.4.1.2). Catalysed by glutamate dehydrogenase: MAV_1696.
  L-Arginine <=> L-Citrulline. L-Arginine + H2O <=> L-Citrulline + Ammonia (R00552, EC 3.5.3.6). Catalysed by arginine deiminase: arcA (MAV_1125).
  L-Glutamine => Ammonia. L-Glutamine + H2O <=> L-Glutamate + Ammonia (R00256, EC 3.5.1.2, 6.3.5.5). Catalysed by carbamoyl-phosphate synthase large subunit: carB; carbamoyl-phosphate synthase small subunit: carA; phosphoribosylformylglycinamidine synthase subunit PurQ / glutaminase: purQ (MAV_0736).
  2-Oxoglutarate => L-Glutamate. L-Alanine + 2-Oxoglutarate <=> Pyruvate + L-Glutamate (R00258, EC 2.6.1.2). Catalysed by alanine-synthesizing transaminase: MAV_4818.

## Modules complete in this genome
  Ornithine biosynthesis, glutamate => ornithine (M00028)
  Arginine biosynthesis, ornithine => arginine (M00844)
  Ornithine-ammonia cycle (M00978)
